A KEGG organism pathway
Organism: Candidatus Sulfidibacterium hydrothermale (Prokaryotes > Bacteria > Bacteroidota > Sulfidibacterium)
The steps and any description are KEGG's general ones. This genome's genes are matched to them by orthology.

## Reaction sequence 1
Step 1: Sedoheptulose 7-phosphate <=> D-glycero-beta-D-manno-Heptose 7-phosphate (R05645, EC 5.3.1.28). Catalysed by D-sedoheptulose 7-phosphate isomerase: LA303_11015.
Step 2: D-glycero-beta-D-manno-Heptose 7-phosphate => D-glycero-beta-D-manno-Heptose 1,7-bisphosphate. ATP + D-glycero-beta-D-manno-Heptose 7-phosphate <=> ADP + D-glycero-beta-D-manno-Heptose 1,7-bisphosphate (R05646, EC 2.7.1.167). Catalysed by D-glycero-beta-D-manno-heptose-7-phosphate kinase: LA303_08670.
Step 3: D-glycero-beta-D-manno-Heptose 1,7-bisphosphate => D-glycero-beta-D-manno-Heptose 1-phosphate. D-glycero-beta-D-manno-Heptose 1,7-bisphosphate + H2O <=> D-glycero-beta-D-manno-Heptose 1-phosphate + Orthophosphate (R05647, EC 3.1.3.82). Catalysed by D-glycero-D-manno-heptose 1,7-bisphosphate phosphatase: LA303_11010.
Step 4: D-glycero-beta-D-manno-Heptose 1-phosphate => ADP-D-glycero-beta-D-manno-heptose. ATP + D-glycero-beta-D-manno-Heptose 1-phosphate <=> Diphosphate + ADP-D-glycero-beta-D-manno-heptose (R05644, EC 2.7.7.70). Catalysed by D-glycero-beta-D-manno-heptose 1-phosphate adenylyltransferase: rfaE2 (LA303_12180).
Step 5: ADP-D-glycero-beta-D-manno-heptose <=> ADP-L-glycero-beta-D-manno-heptose (R05176, EC 5.1.3.20). Catalysed by ADP-L-glycero-D-manno-heptose 6-epimerase: rfaD (LA303_05710).

## Reaction sequence 2
Step 1: UDP-N-acetyl-alpha-D-glucosamine => UDP-N-acetyl-2-amino-2-deoxy-D-glucuronate. UDP-N-acetyl-alpha-D-glucosamine + 2 NAD+ + H2O <=> UDP-N-acetyl-2-amino-2-deoxy-D-glucuronate + 2 NADH + 2 H+ (R00421, EC 1.1.1.136). Catalysed by UDP-N-acetyl-D-glucosamine dehydrogenase: LA303_00485.
Step 2: UDP-N-acetyl-2-amino-2-deoxy-D-glucuronate => UDP-2-acetamido-2-deoxy-alpha-D-ribo-hex-3-uluronate. UDP-N-acetyl-2-amino-2-deoxy-D-glucuronate + NAD+ <=> UDP-2-acetamido-2-deoxy-alpha-D-ribo-hex-3-uluronate + NADH + H+ (R10140, EC 1.1.1.335). Catalysed by UDP-N-acetyl-2-amino-2-deoxyglucuronate dehydrogenase: LA303_13210.
Step 3: UDP-2-acetamido-2-deoxy-alpha-D-ribo-hex-3-uluronate => UDP-2-acetamido-3-amino-2,3-dideoxy-alpha-D-glucuronate. UDP-2-acetamido-2-deoxy-alpha-D-ribo-hex-3-uluronate + L-Glutamate <=> UDP-2-acetamido-3-amino-2,3-dideoxy-alpha-D-glucuronate + 2-Oxoglutarate (R10141, EC 2.6.1.98). Catalysed by UDP-2-acetamido-2-deoxy-ribo-hexuluronate aminotransferase: LA303_05035.
Step 4: UDP-2-acetamido-3-amino-2,3-dideoxy-alpha-D-glucuronate => UDP-2,3-diacetamido-2,3-dideoxy-alpha-D-glucuronate. Acetyl-CoA + UDP-2-acetamido-3-amino-2,3-dideoxy-alpha-D-glucuronate <=> CoA + UDP-2,3-diacetamido-2,3-dideoxy-alpha-D-glucuronate (R10100, EC 2.3.1.201). Catalysed by UDP-2-acetamido-3-amino-2,3-dideoxy-glucuronate N-acetyltransferase: LA303_05030.
Step 5: UDP-2,3-diacetamido-2,3-dideoxy-alpha-D-glucuronate <=> UDP-2,3-diacetamido-2,3-dideoxy-alpha-D-mannuronate (R09600, EC 5.1.3.23). Catalysed by UDP-GlcNAc3NAcA epimerase: wecB (LA303_04925).

## Reaction sequence 3
Step 1: D-Glucose 1-phosphate => dTDP-glucose. dTTP + D-Glucose 1-phosphate <=> Diphosphate + dTDP-glucose (R02328, EC 2.7.7.24). Catalysed by glucose-1-phosphate thymidylyltransferase: rfbA (LA303_10605).
Step 2: dTDP-glucose => dTDP-4-oxo-6-deoxy-D-glucose. dTDP-glucose <=> dTDP-4-oxo-6-deoxy-D-glucose + H2O (R06513, EC 4.2.1.46). Catalysed by dTDP-glucose 4,6-dehydratase: LA303_04200, rfbB (LA303_05020).
Step 3: dTDP-4-oxo-6-deoxy-D-glucose <=> dTDP-4-dehydro-beta-L-rhamnose (R06514, EC 5.1.3.13). Catalysed by dTDP-4-dehydrorhamnose 3,5-epimerase: rfbC (LA303_04255).
Step 4: dTDP-4-dehydro-beta-L-rhamnose => dTDP-L-rhamnose. dTDP-L-rhamnose + NADP+ <=> dTDP-4-dehydro-beta-L-rhamnose + NADPH + H+ (R02777, EC 1.1.1.133). Catalysed by dTDP-4-dehydrorhamnose reductase: rfbD (LA303_06805).

## Reaction sequence 4 (genes listed for only part of it)
Step 1: D-Ribulose 5-phosphate <=> D-Arabinose 5-phosphate. Reaction R01530. No gene is listed for this step.
Step 2: D-Arabinose 5-phosphate => 3-Deoxy-D-manno-octulosonate 8-phosphate. 3-Deoxy-D-manno-octulosonate 8-phosphate + Orthophosphate <=> Phosphoenolpyruvate + D-Arabinose 5-phosphate + H2O (R03254, EC 2.5.1.55). Catalysed by 2-dehydro-3-deoxyphosphooctonate aldolase (KDO 8-P synthase): kdsA (LA303_03500).
Step 3: 3-Deoxy-D-manno-octulosonate 8-phosphate => 3-Deoxy-D-manno-octulosonate. 3-Deoxy-D-manno-octulosonate 8-phosphate + H2O <=> 3-Deoxy-D-manno-octulosonate + Orthophosphate (R03350, EC 3.1.3.45). Catalysed by 3-deoxy-D-manno-octulosonate 8-phosphate phosphatase (KDO 8-P phosphatase): LA303_03510, LA303_08655.
Step 4: 3-Deoxy-D-manno-octulosonate => CMP-3-deoxy-D-manno-octulosonate. CTP + 3-Deoxy-D-manno-octulosonate <=> Diphosphate + CMP-3-deoxy-D-manno-octulosonate (R03351, EC 2.7.7.38). Catalysed by 3-deoxy-manno-octulosonate cytidylyltransferase (CMP-KDO synthetase): kdsB (LA303_06940).

## Reaction sequence 5 (genes listed for only part of it)
Step 1: Sedoheptulose 7-phosphate <=> D-glycero-alpha-D-manno-Heptose 7-phosphate (R09769, EC 5.3.1.28). Catalysed by D-sedoheptulose 7-phosphate isomerase: LA303_11015.
Step 2: D-glycero-alpha-D-manno-Heptose 7-phosphate => D-glycero-alpha-D-manno-Heptose 1,7-bisphosphate. Reaction R09770. No gene is listed for this step.
Step 3: D-glycero-alpha-D-manno-Heptose 1,7-bisphosphate => D-glycero-alpha-D-manno-Heptose 1-phosphate. D-glycero-alpha-D-manno-Heptose 1,7-bisphosphate + H2O <=> D-glycero-alpha-D-manno-Heptose 1-phosphate + Orthophosphate (R09771, EC 3.1.3.83). Catalysed by D-glycero-D-manno-heptose 1,7-bisphosphate phosphatase: LA303_11010.
Step 4: D-glycero-alpha-D-manno-Heptose 1-phosphate => GDP-D-glycero-alpha-D-manno-heptose. Reaction R09772. No gene is listed for this step.

## Further reactions
  UDP-glucose => UDP-glucuronate. UDP-glucose + H2O + 2 NAD+ <=> UDP-glucuronate + 2 NADH + 2 H+ (R00286, EC 1.1.1.22). Catalysed by UDPglucose 6-dehydrogenase: LA303_06815.
  UDP-N-acetyl-alpha-D-glucosamine <=> UDP-N-acetyl-D-mannosamine (R00420, EC 5.1.3.14). Catalysed by UDP-N-acetylglucosamine 2-epimerase (non-hydrolysing): wecB (LA303_00365).
  D-Mannose 1-phosphate <=> GDP-mannose. GTP + D-Mannose 1-phosphate <=> Diphosphate + GDP-mannose (R00885, EC 2.7.7.13). Catalysed by mannose-1-phosphate guanylyltransferase: LA303_13160.

Name of this pathway: O-Antigen nucleotide sugar biosynthesis - Candidatus Sulfidibacterium hydrothermale
KEGG pathway shyr00541
Class: Metabolism > Glycan biosynthesis and metabolism

## Modules complete in this genome
  ADP-LDmanHep biosynthesis, sedoheptulose-7P => ADP-LDmanHep (M00064)
  dTDP-L-Rha biosynthesis, Glc-1P => dTDP-L-Rha (M00793)
  UDP-ManNAc3NAcA biosynthesis, UDP-GlcNAc => UDP-ManNAc3NAcA (M01035)
